AMP biosynthesis via salvage pathway in Buchnera aphidicola (Thelaxes californica)

Class: Purine metabolism. Proteins placed by automatic annotation (unreviewed entries).

Sub-pathway: AMP from ADP
Step 1 of 1: adenylate kinase (EC 2.7.4.3). Genes: adk (D9V80_01895, A0A4D6YLP6)
  AMP + ATP = 2 ADP [RHEA:12973]
